AMP biosynthesis via salvage pathway in Geobacter pickeringii

Class: Purine metabolism. Proteins placed by automatic annotation (unreviewed entries).

Sub-pathway: AMP from ADP
Step 1 of 1: adenylate kinase (EC 2.7.4.3). Genes: adk (GPICK_03425, A0A0B5BER4)
  AMP + ATP = 2 ADP [RHEA:12973]

Sub-pathway: AMP from adenine
Step 1 of 1: adenine phosphoribosyltransferase (EC 2.4.2.7). Genes: apt (GPICK_08455, A0A0B5BH78)
  AMP + diphosphate = 5-phospho-alpha-D-ribose 1-diphosphate + adenine [RHEA:16609]
